Organism: Marinomonas mediterranea MMB-1. Proteins placed by automatic annotation (unreviewed entries).

Sub-pathway: malonyl-CoA from acetyl-CoA
Step 1 of 1: biotin carboxylase (EC 6.3.4.14). Genes: Marme_3088 (F2K2C7)
  N(6)-biotinyl-L-lysyl-[protein] + hydrogencarbonate + ATP = N(6)-carboxybiotinyl-L-lysyl-[protein] + ADP + phosphate + H(+) [RHEA:13501]
Step 1 of 1: acetyl-CoA carboxytransferase (EC 2.1.3.15). Genes: accA (Marme_1160, F2JU14), accD (Marme_2075, F2K3Y1)
  N(6)-carboxybiotinyl-L-lysyl-[protein] + acetyl-CoA = N(6)-biotinyl-L-lysyl-[protein] + malonyl-CoA [RHEA:54728]

Pathway: malonyl-CoA biosynthesis (lipid metabolism) in Marinomonas mediterranea MMB-1.
